L-Nδ-acetylornithine biosynthesis

Organism: Arabidopsis thaliana Ler
Source: LerCyc enzyme list, placed on PMN pathways by enzyme name (computationally predicted pathway/genome database)

Identifier: PWY-6922
Synonyms: L-N5-acetylornithine biosynthesis; Nδ-acetyl-L-ornithine biosynthesis; L-N-delta-acetylornithine biosynthesis; L-N-delta-acetylornithine biosynthesis; Nδ-acetyl-L-ornithine biosynthesis; L-N5-acetylornithine biosynthesis
Pathway class: L-Ornithine Biosynthesis
Evidence in the reference record: experimental
References: PMID 21917546

Summary (from the reference record of this pathway):
General Background Plants produce a number of non-standard amino acids that are not incorporated into proteins, including L-Nδ-acetylornithine [PMID 11354600, 12720365, 21917546]. Although some of these amino acids participate in primary metabolism, others may play a role in plant defense by directly causing harm to the attacking pathogen or herbivore or by making nitrogen less available to it (see refs in [PMID 21917546]). Elevated levels of L-Nδ-acetylornithine are produced in response to attack by several different insects, as well as the volatile phytohormone methyl jasmonate (MeJA) in Arabidopsis, and this compound can be detected in phloem exudates. L-Nδ-acetylornithine appears to act as a defense compound against phloem-feeding herbivores in Arabidopsis thaliana col where its effects may be both direct and indirect [PMID 21917546]. L-Nδ-acetylornithine has been detected in a number of different plants, including 25 ecotypes of Arabidopsis thaliana col. Within its larger taxonomic family, the Brassicaceae, this compound was also detected in Arabidopsis shokei, Arabidopsis suecica, Capsella rubella and Boechera stricta but it was not found in at least nine other related species that were tested including Brassica oleracea, Camelina sativa, and Thellungiella salsuginea [PMID 21917546]. However, L-Nδ-acetylornithine has been reported to exist in a number of other non-Brassicaceae plant species including Corydalis ochotensis, Asplenium nidus, Bistorta bistortoides and in the seeds of legumes such as Medicago truncatula, but its presence in other species, including several grasses, remains controversial [PMID 11809451, 21917546]. Outside of plants, L-Nδ-acetylornithine has been detected in mushrooms and in sea cucumber, but it is unclear how this non-standard amino acid is produced in these organisms. About This Pathway L-Nδ-acetylornithine can be produced from at least three different amino acids, namely, proline, arginine, and glutamate, based on radiotracer studies. It is likely that these are first transformed into the non-standard amino acid L-ornithine before they are acetylated by NATA1 [PMID 21917546]. Up-regulation of the flux through this pathway in Arabidopsis thaliana col appears to be regulated, at least in part, through changes in NATA1 transcript levels since stimuli such as MeJA and insect herbivory appear to cause increased levels of NATA1 expression followed by increased levels of L-Nδ-acetylornithine. There is evidence that L-Nδ-acetylornithine must also be broken down in Arabidopsis, but the catabolic pathway has not been uncovered to date [PMID 21917546].

Reaction steps:
1. L-glutamate + ATP => γ-L-glutamyl 5-phosphate + ADP (EC 2.7.2.11; GLUTKIN-RXN)
   enzyme: glutamate 5-kinase, encoded by GENE-AXX17_AT2G36770, GENE-AXX17_AT3G50230
2. γ-L-glutamyl 5-phosphate + NADPH + H+ => L-glutamate 5-semialdehyde + phosphate + NADP+ (EC 1.2.1.41; GLUTSEMIALDEHYDROG-RXN)
   enzyme: glutamate-5-semialdehyde dehydrogenase, encoded by GENE-AXX17_AT2G36770, GENE-AXX17_AT3G50230
3. an electron-transfer quinone + L-proline [in] => an electron-transfer quinol + H+ [in] + (S)-1-pyrroline-5-carboxylate [in] (EC 1.5.5.2; RXN-14903; location: inner membrane (sensu Gram-negative Bacteria))
   enzyme: proline dehydrogenase, encoded by GENE-AXX17_AT5G36060, GENE-AXX17_AT3G34710
4. H+ + H2O + (S)-1-pyrroline-5-carboxylate <=> L-glutamate 5-semialdehyde (SPONTPRO-RXN; spontaneous)
5. L-glutamate + L-glutamate 5-semialdehyde => L-ornithine + 2-oxoglutarate (EC 2.6.1.13; ORNITHINE-GLU-AMINOTRANSFERASE-RXN)
   enzyme: ornithine aminotransferase, encoded by GENE-AXX17_AT5G44620
   follows step 2
6. H2O + L-arginine => urea + L-ornithine (EC 3.5.3.1; ARGINASE-RXN)
   enzyme: arginase, encoded by GENE-AXX17_AT4G10060, GENE-AXX17_AT4G10120
7. L-ornithine => L-Nδ-acetylornithine (EC 2.3.1; RXN-12667)
   no enzyme is linked to this step in the database
   follows step 5

Genes (7): GENE-AXX17_AT2G36770, GENE-AXX17_AT3G50230, GENE-AXX17_AT5G36060, GENE-AXX17_AT3G34710, GENE-AXX17_AT5G44620, GENE-AXX17_AT4G10060, GENE-AXX17_AT4G10120
